Chorismate biosynthesis in Methylobacterium nonmethylotrophicum

Class: Metabolic intermediate biosynthesis. Proteins placed by automatic annotation (unreviewed entries).

Sub-pathway: chorismate from D-erythrose 4-phosphate and phosphoenolpyruvate
Step 2 of 7: 3-dehydroquinate synthase (EC 4.2.3.4). Genes: aroB (EU555_03575, A0A4Z0NWR8)
  7-phospho-2-dehydro-3-deoxy-D-arabino-heptonate = 3-dehydroquinate + phosphate [RHEA:21968]
Step 3 of 7: 3-dehydroquinate dehydratase (EC 4.2.1.10). Genes: aroQ (EU555_09665, A0A4Z0NSB1), aroQ (EU555_05430, A0A4Z0NWV2)
  3-dehydroquinate = 3-dehydroshikimate + H2O [RHEA:21096]
Step 4 of 7: shikimate dehydrogenase (NADP(+)) (EC 1.1.1.25). Genes: aroE (EU555_23160, A0A4Z0NJY1), aroE (EU555_21110, A0A4Z0NKW2), aroE (EU555_20370, A0A4Z0NM95), EU555_14030 (A0A4Z0NQJ3)
  shikimate + NADP(+) = 3-dehydroshikimate + NADPH + H(+) [RHEA:17737]
Step 5 of 7: shikimate kinase (EC 2.7.1.71). Genes: aroK (EU555_33700, A0A4Z0ND19)
  shikimate + ATP = 3-phosphoshikimate + ADP + H(+) [RHEA:13121]
Step 6 of 7: 3-phosphoshikimate 1-carboxyvinyltransferase (EC 2.5.1.19). Genes: aroA (EU555_10480, A0A4Z0NSP3)
  3-phosphoshikimate + phosphoenolpyruvate = 5-O-(1-carboxyvinyl)-3-phosphoshikimate + phosphate [RHEA:21256]
Step 7 of 7: chorismate synthase (EC 4.2.3.5). Genes: aroC (EU555_26390, A0A4Z0NJH6)
  5-O-(1-carboxyvinyl)-3-phosphoshikimate = chorismate + phosphate [RHEA:21020]
